Biotin biosynthesis in Xanthomonas albilineans GPE PC73

Class: Cofactor biosynthesis. Proteins placed by automatic annotation (unreviewed entries).

Sub-pathway: 7,8-diaminononanoate from 8-amino-7-oxononanoate (SAM route)
Step 1 of 1: adenosylmethionine--8-amino-7-oxononanoate transaminase (EC 2.6.1.62). Genes: bioA (XALc_2212, D2UEU8)
  (8S)-8-amino-7-oxononanoate + S-adenosyl-L-methionine = S-adenosyl-4-methylsulfanyl-2-oxobutanoate + (7R,8S)-7,8-diammoniononanoate [RHEA:16861]

Sub-pathway: biotin from 7,8-diaminononanoate
Step 1 of 2: dethiobiotin synthase (EC 6.3.3.3). Genes: bioD (XALc_2723, D2UFN9)
  (7R,8S)-7,8-diammoniononanoate + CO2 + ATP = (4R,5S)-dethiobiotin + ADP + phosphate + 3 H(+) [RHEA:15805]
Step 2 of 2: biotin synthase (EC 2.8.1.6). Genes: bioB (XALc_0354, D2UAR9)
  (4R,5S)-dethiobiotin + (sulfur carrier)-SH + 2 reduced [2Fe-2S]-[ferredoxin] + 2 S-adenosyl-L-methionine = (sulfur carrier)-H + biotin + 2 5'-deoxyadenosine + 2 L-methionine + 2 oxidized [2Fe-2S]-[ferredoxin] [RHEA:22060]

Not placed at a step:
Member: malonyl-[acyl-carrier protein] O-methyltransferase (EC 2.1.1.197). Genes: bioC (XALc_0350, D2UAR5)
  malonyl-[ACP] + S-adenosyl-L-methionine = malonyl-[ACP] methyl ester + S-adenosyl-L-homocysteine [RHEA:17105]
Member: 8-amino-7-oxononanoate synthase (EC 2.3.1.47). Genes: bioF (XALc_0353, D2UAR8)
  6-carboxyhexanoyl-[ACP] + L-alanine + H(+) = (8S)-8-amino-7-oxononanoate + holo-[ACP] + CO2 [RHEA:42288]
Member: pimeloyl-[acyl-carrier protein] methyl ester esterase (EC 3.1.1.85). Genes: bioH (XALc_0352, D2UAR7)
  6-carboxyhexanoyl-[ACP] methyl ester + H2O = 6-carboxyhexanoyl-[ACP] + methanol + H(+) [RHEA:42700]
